Organism: Aegilops tauschii
Source: MapMan bin assignment (PLAZA 5.0)

Genes assigned to this bin (1):
- AET4Gv20352100

MapMan bin: Protein modification > glycosylation > O-linked glycosylation > hydroxyproline O-linked glycosylation > arabinosyltransferase (XEG113)
Identifier: 18.1.2.1.3
Parent bin: Protein modification > glycosylation > O-linked glycosylation > hydroxyproline O-linked glycosylation
